EMBL GEMs Nocardia seriolae EM150506: Sulfur metabolism
Organism: Nocardia seriolae EM150506
4 reactions and 4 genes.
The model file names no subsystems; reactions are grouped by the subsystem or pathway that their identifiers have in BiGG, VMH, KEGG or MetaCyc, so a group may be only a fragment of its pathway.

1. FMNH2 dependent monooxygenase (FDMOtau)
   Reduced FMN + O2 + Taurine => Aminoacetaldehyde + FMN + H+ + H2O + Sulfite  (cytosol)
   Genes: WP_071344538.1

2. Aminoacetaldehyde oxidation (ALDD31)
   Aminoacetaldehyde + H2O + NAD+ => Glycine + 2 H+ + NADH  (cytosol)
   Genes: WP_071344156.1

3. MSHAMID
   H2O + Bimane conjugated mycothiol (mtb) => 1D-myo-inositol 2-deoxy-D-glucopyranoside + Acetyl-cystine-bimane  (cytosol)
   Genes: mca [WP_045440057_1]

4. Mycothiol synthase (MSHS)
   Acetyl-CoA + Cys-1D-myo-inositol 2-deoxy-D-glucopyranoside => CoA + Mycothiol (reduced)  (cytosol)
   Genes: mshD [WP_033087917_1]